biotin-carboxyl carrier protein assembly

Organism: Zea mays CML69
Source: MaizeGDB_E2P2_CML69 E2P2 pathway table (computationally predicted pathway/genome database)

Identifier: PWY0-1264
Synonyms: BCCP assembly; [biotin-carboxyl carrier protein]
Pathway class: Generation of Precursor Metabolites and Energy
Linked pathways: acetyl-CoA -> pyruvate decarboxylation to acetyl CoA; malonyl-CoA -> fatty acid biosynthesis initiation I
Evidence in the reference record: experimental

Summary (from the reference record of this pathway):
General Background Biotin-dependent carboxylases constitute a group of enzymes with many common features in structure and mechanism. These enzymes have been identified in prokaryotic and eukaryotic organisms. Some members of this family include acetyl-CoA carboxylase, propionyl-CoA carboxylase, pyruvate decarboxylase and the Propionibacterium freudenreichii transcarboxylase [PMID 8366018]. These enzymes are involved in various metabolic reactions such as lipogenesis, gluconeogenesis, and amino acid metabolism. Another group of bioin-dependent enzymes are the decarboxylases mediating sodium transport [PMID 2896195] (for an example, see biotin-dependent malonate decarboxylase from Malonomonas rubra). The different biotin-dependent enzymes have different architectures in different organisms. For example, eukaryotic acetyl-CoA carboxylases contain three functional modules in one large polypeptide (biotin carboxylase/biotin-carboxyl-carrier protein/carboxyltransferase), eukaryotic propionyl-CoA-carboxylases and bifunctional acetyl/propionyl-CoA carboxylases of Mycobacteria are composed of a coupled biotin carboxylase/biotin-carboxyl-carrier protein polypeptide and separate carboxyltransferase proteins, while all the subunits of Escherichia coli acetyl-CoA carboxylase exist as single proteins [PMID 8102604, 7909542, 8772169]. About This Pathway The enzyme acetyl-CoA carboxylase is one of the key enzymes in the biosynthesis of fatty acids (see superpathway of fatty acid biosynthesis initiation (E. coli)). The Escherichia coli K-12 enzyme complex is composed of two catalytic units and one carrier protein, encoded by four different genes. The catalytic units are biotin carboxylase (BC), a homodimer encoded by the accC gene, and acetyl-CoA carboxylase (ACCT), an α2β2 tetramer, encoded by the accA and accD genes. The carrier protein is the biotin carboxyl carrier protein (BCCP), a homodimer encoded by the accB gene. The BCCP monomer is biotinylated by the enzyme biotin-[acetyl-CoA-carboxylase] ligase. Following dimerization of the biotinylated monomers, biotin carboxylase (BC) catalyzes the addition of CO2 to the carrier protein dimer, forming a carboxylated-biotinylated [BCCP dimer] (carboxy-BCCP). a carboxylated-biotinylated [BCCP dimer] in turn is the substrate for ACCT, which transfers the carboxy group to acetyl-CoA, resulting in the formation of malonyl-CoA and the regeneration of biotin carboxyl carrier protein (dimer). Both biotinylation and carboxylation of the carrier protein require ATP, while the last step, transfer of the carboxy group to acetyl-CoA, does not [PMID 15749055]. The pathway has been summarized by the EC reaction 6.4.1.2, as follows: ATP + acetyl-CoA + hydrogencarbonate → malonyl-CoA + ADP + phosphate + H+

Reaction steps:
1. a [biotin carboxyl-carrier protein]-L-lysine + biotin + ATP => diphosphate + AMP + a [biotin carboxyl-carrier protein]-N6-biotinyl-L-lysine + H+ (EC 6.3.4.15; BIOTINLIG-RXN)
   enzyme: biotin--[biotin carboxyl-carrier protein] ligase, encoded by Zm00020ab235730
2. 2 [biotin carboxyl-carrier protein]-N6-biotinyl-L-lysine => a [biotin carboxyl-carrier-protein dimer]-N6-biotinyl-L-lysine (RXN-7101; spontaneous)
3. a [biotin carboxyl-carrier-protein dimer]-N6-biotinyl-L-lysine + hydrogen carbonate + ATP => phosphate + a [carboxyl-carrier protein dimer]-N6-carboxybiotinyl-L-lysine + ADP + H+ (EC 6.3.4.14; BIOTIN-CARBOXYL-RXN)
   enzyme: biotin carboxylase, encoded by Zm00020ab005280, Zm00020ab029140, Zm00020ab065490, Zm00020ab087440, Zm00020ab226780, Zm00020ab426290
   follows step 4
4. acetyl-CoA + a [carboxyl-carrier protein dimer]-N6-carboxybiotinyl-L-lysine => malonyl-CoA + a [biotin carboxyl-carrier-protein dimer]-N6-biotinyl-L-lysine (EC 2.1.3.15; RXN0-5055)
   no enzyme is linked to this step in the database

Genes (7): Zm00020ab235730, Zm00020ab005280, Zm00020ab029140, Zm00020ab065490, Zm00020ab087440, Zm00020ab226780, Zm00020ab426290
